Protein lipoylation via endogenous pathway in Nannocystis exedens

Class: Protein modification. Proteins placed by automatic annotation (unreviewed entries).

Sub-pathway: protein N(6)-(lipoyl)lysine from octanoyl-[acyl-carrier-protein]
Step 1 of 2: lipoyl(octanoyl) transferase (EC 2.3.1.181). Genes: SAMN02745121_00142 (A0A1I1SSH5)
  octanoyl-[ACP] + L-lysyl-[protein] = N(6)-octanoyl-L-lysyl-[protein] + holo-[ACP] + H(+) [RHEA:17665]
Step 2 of 2: lipoyl synthase (EC 2.8.1.8). Genes: lipA (SAMN02745121_00758, A0A1I1TJN6)
  [[Fe-S] cluster scaffold protein carrying a second [4Fe-4S](2+) cluster] + N(6)-octanoyl-L-lysyl-[protein] + 2 oxidized [2Fe-2S]-[ferredoxin] + 2 S-adenosyl-L-methionine + 4 H(+) = [[Fe-S] cluster scaffold protein] + N(6)-[(R)-dihydrolipoyl]-L-lysyl-[protein] + 4 Fe(3+) + 2 hydrogen sulfide + 2 5'-deoxyadenosine + 2 L-methionine + 2 reduced [2Fe-2S]-[ferredoxin] [RHEA:16585]
